Peroxisome - Neodiprion pinetum (white pine sawfly)
KEGG pathway npt04146
Organism: Neodiprion pinetum (white pine sawfly) (Eukaryotes > Animals > Insects > Hymenoptera)
Derived from the reference map by orthology, which does not show that the pathway is active here.
Class: Cellular Processes > Transport and catabolism

[Interactions and regulation (reference wiring, genes placed by orthology)]
Pex1 is linked to Pex6 (relation type not given).
124211806 [PEX13] is linked to Pex14 (relation type not given).
Pex5 is linked to Pex14 (relation type not given).

[Genes]
Pex16 (124221058): peroxisomal membrane protein PEX16 [K13335]
Pex3 (124215435): peroxisomal biogenesis factor 3 [K13336]
Pex19 (124215927): peroxisomal biogenesis factor 19 [K13337]
Pmp70 (124215811): ATP-binding cassette sub-family [K05677; EC 7.6.2.4]
member: 1 [K05676, K05677; EC 7.6.2.4, 7.6.2.4]
(ALD),: member 2 [EC:7.6.2.4]
Pex1 (124212848): peroxisomal ATPase PEX1 isoform X1 [K13338; EC 3.6.4.-]
Pex6 (124219397): peroxisomal ATPase PEX6 [K13339; EC 3.6.4.-]
Pex5 (124214743): peroxisomal targeting signal 1 receptor isoform X2 [K13342]
Pex14 (124213157): peroxisomal membrane protein PEX14 [K13343]
124211806: peroxisomal membrane protein PEX13-like isoform X1 [K13344]
Pex12 (124214879): peroxisome assembly protein 12 [K13345]
Pex10 (124220584): peroxisome biogenesis factor 10 [K13346; EC 2.3.2.27]
Pex2 (124210677): peroxisome biogenesis factor 2 [K06664; EC 2.3.2.27, 2.3.2.36]
124223444: PXMP2/4 family protein 3 [K13347]
124215618: mpv17-like protein 2 [K13348]
Mpv17 (124217422): protein Mpv17 [K13348]
124217688: mpv17-like protein 2 [K13348]
124218697: mpv17-like protein [K13348]
Pex11ab (124223891): peroxisomal membrane protein 11B [K13352]
Pex11c (124216972): peroxisomal membrane protein 11C isoform X2 [K13353]
PMP34 (124218813): peroxisomal membrane protein PMP34 isoform X1 [K13354]
Hacl (124215150): 2-hydroxyacyl-CoA lyase 1 isoform X1 [K12261; EC 4.1.2.63]
Amacr (124213353): alpha-methylacyl-CoA racemase isoform X1 [K01796; EC 5.1.99.4]
124223808: probable alpha-ketoglutarate-dependent hypophosphite dioxygenase [K00477; EC 1.14.11.18]
124217929: acyl-coenzyme
124219786: peroxisomal acyl-coenzyme
124220026: peroxisomal acyl-coenzyme
Mfe2 (124218728): peroxisomal multifunctional enzyme type 2 isoform X1 [K12405; EC 1.1.1.-, 4.2.1.107, 4.2.1.119]
ScpX (124221936): sterol carrier protein 2 [K08764; EC 2.3.1.176]
124222804: delta(3,5)-Delta(2,4)-dienoyl-CoA isomerase, mitochondrial isoform X1 [K12663; EC 5.3.3.21]
ABCD (124222427): ATP-binding cassette sub-family [K05676; EC 7.6.2.4]
Acsl (124215259): fatty acid CoA ligase Acsl3 isoform X1 [K01897; EC 6.2.1.3]
124215362: long-chain-fatty-acid--CoA ligase 5 isoform X1 [K01897; EC 6.2.1.3]
124211749: carnitine O-acetyltransferase-like isoform X1 [K00624; EC 2.3.1.7]
124215235: malonyl-CoA decarboxylase, mitochondrial [K01578; EC 4.1.1.9]
Dhap-at (124213006): dihydroxyacetone phosphate acyltransferase [K00649; EC 2.3.1.42]
Agps (124215183): alkylglycerone-phosphate synthase [K00803; EC 2.5.1.26]
124211394: putative fatty acyl-CoA reductase CG5065 isoform X1 [K13356; EC 1.2.1.84]
124214443: fatty acyl-CoA reductase wat-like [K13356; EC 1.2.1.84]
124214683: fatty acyl-CoA reductase wat-like [K13356; EC 1.2.1.84]
124214749: fatty acyl-CoA reductase wat-like isoform X1 [K13356; EC 1.2.1.84]
124215021: fatty acyl-CoA reductase wat-like [K13356; EC 1.2.1.84]
124215022: fatty acyl-CoA reductase wat-like [K13356; EC 1.2.1.84]
124215678: putative fatty acyl-CoA reductase CG5065 isoform X1 [K13356; EC 1.2.1.84]
124215679: fatty acyl-CoA reductase wat-like isoform X1 [K13356; EC 1.2.1.84]
124215710: fatty acyl-CoA reductase wat [K13356; EC 1.2.1.84]
124215805: fatty acyl-CoA reductase wat-like isoform X1 [K13356; EC 1.2.1.84]
124215899: fatty acyl-CoA reductase wat-like isoform X1 [K13356; EC 1.2.1.84]
124215900: fatty acyl-CoA reductase wat-like [K13356; EC 1.2.1.84]
124216265: putative fatty acyl-CoA reductase CG5065 [K13356; EC 1.2.1.84]
124217056: putative fatty acyl-CoA reductase CG5065 [K13356; EC 1.2.1.84]
124217057: putative fatty acyl-CoA reductase CG5065 [K13356; EC 1.2.1.84]
124217058: putative fatty acyl-CoA reductase CG8306 [K13356; EC 1.2.1.84]
124217059: putative fatty acyl-CoA reductase CG5065 isoform X1 [K13356; EC 1.2.1.84]
124217060: putative fatty acyl-CoA reductase CG5065 [K13356; EC 1.2.1.84]
124217062: putative fatty acyl-CoA reductase CG5065 isoform X1 [K13356; EC 1.2.1.84]
124217063: fatty acyl-CoA reductase 1-like [K13356; EC 1.2.1.84]
124217462: putative fatty acyl-CoA reductase CG5065 [K13356; EC 1.2.1.84]
124218072: fatty acyl-CoA reductase wat-like isoform X1 [K13356; EC 1.2.1.84]
124218074: fatty acyl-CoA reductase wat [K13356; EC 1.2.1.84]
124218075: fatty acyl-CoA reductase wat-like isoform X1 [K13356; EC 1.2.1.84]
gny (124214949): mevalonate kinase [K00869; EC 2.7.1.36]
Pmvk (124222146): phosphomevalonate kinase [K13273; EC 2.7.4.2]
Agxt (124219337): alanine--glyoxylate aminotransferase [K00830; EC 2.6.1.44, 2.6.1.45, 2.6.1.51]
124221325: D-aspartate oxidase [K00273; EC 1.4.3.3]
Daao1 (124211430): D-aspartate oxidase [K00272; EC 1.4.3.1]
Idh (124219454): isocitrate dehydrogenase [NADP] cytoplasmic [K00031; EC 1.1.1.42]
Hmgcl (124215747): hydroxymethylglutaryl-CoA lyase, mitochondrial isoform X1 [K01640; EC 4.1.3.4]
Hao (124212363): 2-Hydroxyacid oxidase 1 [K11517; EC 1.1.3.15]
Cat (124212858): catalase isoform X1 [K03781; EC 1.11.1.6]
Prx5 (124215516): peroxiredoxin-5, mitochondrial [K11187; EC 1.11.1.24]
124219093: superoxide dismutase [Cu-Zn]-like isoform X1 [K04565; EC 1.15.1.1]
124219096: superoxide dismutase [Cu-Zn]-like isoform X1 [K04565; EC 1.15.1.1]
Sod1 (124223475): superoxide dismutase 1 [K04565; EC 1.15.1.1]
Sod2 (124210622): superoxide dismutase 2 [K04564; EC 1.15.1.1]
Prx2 (124224682): peroxiredoxin 2 [K13279; EC 1.11.1.24]
ry (124213889): xanthine dehydrogenase isoform X1 [K00106; EC 1.17.1.4, 1.17.3.2]
124219609: xanthine dehydrogenase/oxidase isoform X1 [K00106; EC 1.17.1.4, 1.17.3.2]
DHRS4 (124215488): dehydrogenase/reductase SDR family member 4 [K11147; EC 1.1.-.-]
